Organism: Xenorhabdus koppenhoeferi. Proteins placed by automatic annotation (unreviewed entries).

Member: acyl phosphate:glycerol-3-phosphate acyltransferase (EC 2.3.1.275). Genes: plsY (SAMN05421784_13421, A0A1I7JK58)
  an acyl phosphate + sn-glycerol 3-phosphate = a 1-acyl-sn-glycero-3-phosphate + phosphate [RHEA:34075]
Member: phosphate acyltransferase (EC 2.3.1.274). Genes: plsX (SAMN05421784_10879, A0A1I7GIQ7)
  a fatty acyl-[ACP] + phosphate = an acyl phosphate + holo-[ACP] [RHEA:42292]

Pathway: phospholipid metabolism (lipid metabolism) in Xenorhabdus koppenhoeferi.
